# Lj2g3v2113110 targets (part 3 of 4)

Organism: Lotus japonicus
Source: PlantRegMap
Method: promoter scan with the factor's binding motif, no further support

Genes with the motif in their promoter, continued:
Lj1g3v4565050, Lj1g3v4565060, Lj1g3v4565080, Lj1g3v4565180, Lj1g3v4575250, Lj1g3v4575260, Lj1g3v4578400, Lj1g3v4578470, Lj1g3v4578480, Lj1g3v4578520, Lj1g3v4578530, Lj1g3v4578630, Lj1g3v4578640, Lj1g3v4578650, Lj1g3v4578670, Lj1g3v4578920, Lj1g3v4579090, Lj1g3v4579290, Lj1g3v4579460, Lj1g3v4579480, Lj1g3v4604420, Lj1g3v4615510, Lj1g3v4626560, Lj1g3v4646620, Lj1g3v4647630,
Lj1g3v4647650, Lj1g3v4647770, Lj1g3v4667910, Lj1g3v4667920, Lj1g3v4668120, Lj1g3v4668140, Lj1g3v4668280, Lj1g3v4669300, Lj1g3v4680340, Lj1g3v4680350, Lj1g3v4690380, Lj1g3v4690410, Lj1g3v4690430, Lj1g3v4691490, Lj1g3v4691720, Lj1g3v4692770, Lj1g3v4692890, Lj1g3v4693230, Lj1g3v4694320, Lj1g3v4694330, Lj1g3v4694340, Lj1g3v4694350, Lj1g3v4694370, Lj1g3v4694390, Lj1g3v4695490,
Lj1g3v4696560, Lj1g3v4697630, Lj1g3v4698640, Lj1g3v4714080, Lj1g3v4717480, Lj1g3v4718520, Lj1g3v4721700, Lj1g3v4725830, Lj1g3v4726850, Lj1g3v4727880, Lj1g3v4728940, Lj1g3v4729010, Lj1g3v4729310, Lj1g3v4730360, Lj1g3v4741430, Lj1g3v4752510, Lj1g3v4752620, Lj1g3v4752640, Lj1g3v4752650, Lj1g3v4752660, Lj1g3v4752700, Lj1g3v4752720, Lj1g3v4752840, Lj1g3v4752890, Lj1g3v4753110,
Lj1g3v4753130, Lj1g3v4753160, Lj1g3v4753230, Lj1g3v4753250, Lj1g3v4753330, Lj1g3v4753340, Lj1g3v4753410, Lj1g3v4763500, Lj1g3v4763510, Lj1g3v4763540, Lj1g3v4763550, Lj1g3v4763740, Lj1g3v4763780, Lj1g3v4763810, Lj1g3v4763820, Lj1g3v4763920, Lj1g3v4763930, Lj1g3v4763940, Lj1g3v4763950, Lj1g3v4763960, Lj1g3v4763980, Lj1g3v4763990, Lj1g3v4764640, Lj1g3v4764650, Lj1g3v4764660,
Lj1g3v4764680, Lj1g3v4765170, Lj1g3v4777340, Lj1g3v4790680, Lj1g3v4790810, Lj1g3v4790860, Lj1g3v4790870, Lj1g3v4790880, Lj1g3v4790890, Lj1g3v4794020, Lj1g3v4804040, Lj1g3v4804120, Lj1g3v4804130, Lj1g3v4804220, Lj1g3v4804230, Lj1g3v4805280, Lj1g3v4805290, Lj1g3v4806350, Lj1g3v4806360, Lj1g3v4807640, Lj1g3v4807670, Lj1g3v4815440, Lj1g3v4819910, Lj1g3v4819940, Lj1g3v4830160,
Lj1g3v4830290, Lj1g3v4830440, Lj1g3v4830450, Lj1g3v4830500, Lj1g3v4848440, Lj1g3v4850540, Lj1g3v4851610, Lj1g3v4862700, Lj1g3v4862980, Lj1g3v4862990, Lj1g3v4863010, Lj1g3v4863050, Lj1g3v4863100, Lj1g3v4863140, Lj1g3v4864210, Lj1g3v4864340, Lj1g3v4885850, Lj1g3v4902140, Lj1g3v4914270, Lj1g3v4915280, Lj1g3v4917420, Lj1g3v4918560, Lj1g3v4918570, Lj1g3v4919830, Lj1g3v4919840,
Lj1g3v4919920, Lj1g3v4919940, Lj1g3v4931110, Lj1g3v4931130, Lj1g3v4931330, Lj1g3v4931400, Lj1g3v4931650, Lj1g3v4931700, Lj1g3v4955050, Lj1g3v4955140, Lj1g3v4955170, Lj1g3v4955180, Lj1g3v4955220, Lj1g3v4955230, Lj1g3v4955240, Lj1g3v4955280, Lj1g3v4956550, Lj1g3v4957680, Lj1g3v4957700, Lj1g3v4957750, Lj1g3v4957810, Lj1g3v4959920, Lj1g3v4959940, Lj1g3v4998400, Lj1g3v5020770,
Lj1g3v5020970, Lj1g3v5021020, Lj1g3v5021040, Lj1g3v5034450, Lj1g3v5034510, Lj1g3v5034530, Lj1g3v5034870, Lj1g3v5035030, Lj1g3v5058310, Lj1g3v5060420, Lj1g3v5060680, Lj1g3v5060810, Lj1g3v5061320, Lj1g3v5062430, Lj1g3v5062460, Lj1g3v5062470, Lj1g3v5062520, Lj1g3v5062570, Lj1g3v5062590, Lj1g3v5062690, Lj1g3v5062710, Lj1g3v5062720, Lj1g3v5062730, Lj1g3v5062780, Lj2g3v0000010,
Lj2g3v0000080, Lj2g3v0000090, Lj2g3v0024820, Lj2g3v0025860, Lj2g3v0025870, Lj2g3v0025890, Lj2g3v0025920, Lj2g3v0025930, Lj2g3v0027980, Lj2g3v0039200, Lj2g3v0044810, Lj2g3v0044950, Lj2g3v0044980, Lj2g3v0059400, Lj2g3v0059520, Lj2g3v0063640, Lj2g3v0063980, Lj2g3v0063990, Lj2g3v0076290, Lj2g3v0077680, Lj2g3v0078830, Lj2g3v0088970, Lj2g3v0088980, Lj2g3v0088990, Lj2g3v0091190,
Lj2g3v0092570, Lj2g3v0104760, Lj2g3v0104770, Lj2g3v0104980, Lj2g3v0115040, Lj2g3v0136350, Lj2g3v0146540, Lj2g3v0146550, Lj2g3v0146620, Lj2g3v0156850, Lj2g3v0156860, Lj2g3v0179300, Lj2g3v0190540, Lj2g3v0190550, Lj2g3v0191560, Lj2g3v0192010, Lj2g3v0192050, Lj2g3v0195430, Lj2g3v0205570, Lj2g3v0205690, Lj2g3v0205730, Lj2g3v0205780, Lj2g3v0205840, Lj2g3v0227020, Lj2g3v0227030,
Lj2g3v0227070, Lj2g3v0251130, Lj2g3v0263730, Lj2g3v0263890, Lj2g3v0265420, Lj2g3v0265430, Lj2g3v0276580, Lj2g3v0276590, Lj2g3v0276660, Lj2g3v0276680, Lj2g3v0276750, Lj2g3v0286960, Lj2g3v0286970, Lj2g3v0300180, Lj2g3v0301190, Lj2g3v0304350, Lj2g3v0320410, Lj2g3v0320520, Lj2g3v0332800, Lj2g3v0345040, Lj2g3v0345080, Lj2g3v0345090, Lj2g3v0345100, Lj2g3v0345110, Lj2g3v0345130,
Lj2g3v0345140, Lj2g3v0358970, Lj2g3v0359190, Lj2g3v0360240, Lj2g3v0371450, Lj2g3v0371720, Lj2g3v0371730, Lj2g3v0371740, Lj2g3v0392960, Lj2g3v0402990, Lj2g3v0415340, Lj2g3v0435560, Lj2g3v0436630, Lj2g3v0437640, Lj2g3v0438880, Lj2g3v0462730, Lj2g3v0462760, Lj2g3v0483890, Lj2g3v0483900, Lj2g3v0484920, Lj2g3v0484930, Lj2g3v0522190, Lj2g3v0522200, Lj2g3v0523390, Lj2g3v0523400,
Lj2g3v0523420, Lj2g3v0533510, Lj2g3v0533560, Lj2g3v0533640, Lj2g3v0533660, Lj2g3v0536760, Lj2g3v0560040, Lj2g3v0561080, Lj2g3v0571610, Lj2g3v0592900, Lj2g3v0604210, Lj2g3v0604220, Lj2g3v0604270, Lj2g3v0604330, Lj2g3v0604380, Lj2g3v0604390, Lj2g3v0604400, Lj2g3v0609590, Lj2g3v0609600, Lj2g3v0609770, Lj2g3v0620890, Lj2g3v0621050, Lj2g3v0621180, Lj2g3v0621190, Lj2g3v0621260,
Lj2g3v0621340, Lj2g3v0621360, Lj2g3v0621380, Lj2g3v0621430, Lj2g3v0621650, Lj2g3v0621720, Lj2g3v0621770, Lj2g3v0621780, Lj2g3v0632070, Lj2g3v0632150, Lj2g3v0632240, Lj2g3v0632250, Lj2g3v0632430, Lj2g3v0632590, Lj2g3v0632600, Lj2g3v0632640, Lj2g3v0632660, Lj2g3v0632670, Lj2g3v0632700, Lj2g3v0634920, Lj2g3v0634980, Lj2g3v0635200, Lj2g3v0635310, Lj2g3v0635370, Lj2g3v0635460,
Lj2g3v0635540, Lj2g3v0635600, Lj2g3v0635610, Lj2g3v0635760, Lj2g3v0635790, Lj2g3v0635870, Lj2g3v0636000, Lj2g3v0636170, Lj2g3v0636260, Lj2g3v0636270, Lj2g3v0636290, Lj2g3v0636400, Lj2g3v0636410, Lj2g3v0636520, Lj2g3v0636650, Lj2g3v0636910, Lj2g3v0636970, Lj2g3v0636990, Lj2g3v0637000, Lj2g3v0638030, Lj2g3v0658120, Lj2g3v0658160, Lj2g3v0658220, Lj2g3v0660300, Lj2g3v0661610,
Lj2g3v0661620, Lj2g3v0661720, Lj2g3v0674850, Lj2g3v0677970, Lj2g3v0690100, Lj2g3v0690170, Lj2g3v0690350, Lj2g3v0694550, Lj2g3v0694560, Lj2g3v0694670, Lj2g3v0694680, Lj2g3v0694710, Lj2g3v0694720, Lj2g3v0704960, Lj2g3v0716040, Lj2g3v0718100, Lj2g3v0723240, Lj2g3v0724280, Lj2g3v0727370, Lj2g3v0727380, Lj2g3v0738540, Lj2g3v0738550, Lj2g3v0740640, Lj2g3v0741760, Lj2g3v0741770,
Lj2g3v0742030, Lj2g3v0742070, Lj2g3v0743230, Lj2g3v0743240, Lj2g3v0766460, Lj2g3v0766480, Lj2g3v0776810, Lj2g3v0776840, Lj2g3v0776880, Lj2g3v0776890, Lj2g3v0776950, Lj2g3v0777020, Lj2g3v0777090, Lj2g3v0777300, Lj2g3v0777390, Lj2g3v0777420, Lj2g3v0778470, Lj2g3v0779480, Lj2g3v0783690, Lj2g3v0783700, Lj2g3v0795770, Lj2g3v0797790, Lj2g3v0798840, Lj2g3v0808880, Lj2g3v0812020,
Lj2g3v0813090, Lj2g3v0813250, Lj2g3v0824630, Lj2g3v0824660, Lj2g3v0824700, Lj2g3v0849010, Lj2g3v0855260, Lj2g3v0855270, Lj2g3v0855390, Lj2g3v0856440, Lj2g3v0856490, Lj2g3v0856500, Lj2g3v0856600, Lj2g3v0878890, Lj2g3v0878930, Lj2g3v0878950, Lj2g3v0911660, Lj2g3v0911690, Lj2g3v0911800, Lj2g3v0912000, Lj2g3v0912020, Lj2g3v0914150, Lj2g3v0914290, Lj2g3v0914310, Lj2g3v0914340,
Lj2g3v0914360, Lj2g3v0914790, Lj2g3v0914960, Lj2g3v0915030, Lj2g3v0915040, Lj2g3v0917240, Lj2g3v0919470, Lj2g3v0920500, Lj2g3v0921550, Lj2g3v0921560, Lj2g3v0932720, Lj2g3v0934050, Lj2g3v0934110, Lj2g3v0945240, Lj2g3v0981460, Lj2g3v0981470, Lj2g3v1002590, Lj2g3v1002600, Lj2g3v1002620, Lj2g3v1002660, Lj2g3v1012780, Lj2g3v1012810, Lj2g3v1012900, Lj2g3v1013060, Lj2g3v1013070,
Lj2g3v1014130, Lj2g3v1014160, Lj2g3v1014210, Lj2g3v1014220, Lj2g3v1014230, Lj2g3v1014250, Lj2g3v1014260, Lj2g3v1014300, Lj2g3v1014360, Lj2g3v1014370, Lj2g3v1019670, Lj2g3v1019920, Lj2g3v1019940, Lj2g3v1020040, Lj2g3v1022140, Lj2g3v1022290, Lj2g3v1022340, Lj2g3v1022490, Lj2g3v1022500, Lj2g3v1022590, Lj2g3v1022670, Lj2g3v1022690, Lj2g3v1024070, Lj2g3v1024080, Lj2g3v1024220,
Lj2g3v1024240, Lj2g3v1024270, Lj2g3v1024280, Lj2g3v1034420, Lj2g3v1034610, Lj2g3v1034680, Lj2g3v1034750, Lj2g3v1068310, Lj2g3v1068450, Lj2g3v1068480, Lj2g3v1068490, Lj2g3v1068520, Lj2g3v1068530, Lj2g3v1068830, Lj2g3v1069230, Lj2g3v1069370, Lj2g3v1069420, Lj2g3v1079590, Lj2g3v1080710, Lj2g3v1080730, Lj2g3v1090800, Lj2g3v1090810, Lj2g3v1104010, Lj2g3v1105150, Lj2g3v1105260,
Lj2g3v1106410, Lj2g3v1119550, Lj2g3v1119560, Lj2g3v1131800, Lj2g3v1141890, Lj2g3v1141900, Lj2g3v1142940, Lj2g3v1155250, Lj2g3v1155460, Lj2g3v1155640, Lj2g3v1156690, Lj2g3v1168790, Lj2g3v1168880, Lj2g3v1172520, Lj2g3v1172560, Lj2g3v1172570, Lj2g3v1182680, Lj2g3v1182840, Lj2g3v1192900, Lj2g3v1192920, Lj2g3v1194210, Lj2g3v1196510, Lj2g3v1196760, Lj2g3v1200030, Lj2g3v1201140,
Lj2g3v1203380, Lj2g3v1203390, Lj2g3v1203520, Lj2g3v1215610, Lj2g3v1225620, Lj2g3v1242240, Lj2g3v1242250, Lj2g3v1242280, Lj2g3v1242300, Lj2g3v1242350, Lj2g3v1252610, Lj2g3v1254040, Lj2g3v1266120, Lj2g3v1266130, Lj2g3v1267220, Lj2g3v1277360, Lj2g3v1277370, Lj2g3v1277580, Lj2g3v1277710, Lj2g3v1277820, Lj2g3v1277890, Lj2g3v1278950, Lj2g3v1280030, Lj2g3v1292160, Lj2g3v1326360,
Lj2g3v1349120, Lj2g3v1364650, Lj2g3v1365860, Lj2g3v1368180, Lj2g3v1368190, Lj2g3v1370310, Lj2g3v1377640, Lj2g3v1389040, Lj2g3v1389080, Lj2g3v1389260, Lj2g3v1389270, Lj2g3v1389300, Lj2g3v1389460, Lj2g3v1403800, Lj2g3v1404810, Lj2g3v1414920, Lj2g3v1415010, Lj2g3v1415050, Lj2g3v1415060, Lj2g3v1415120, Lj2g3v1437130, Lj2g3v1437150, Lj2g3v1438440, Lj2g3v1438450, Lj2g3v1439530,
Lj2g3v1439550, Lj2g3v1450690, Lj2g3v1453900, Lj2g3v1455000, Lj2g3v1455160, Lj2g3v1455190, Lj2g3v1468000, Lj2g3v1468010, Lj2g3v1468180, Lj2g3v1468190, Lj2g3v1468220, Lj2g3v1468380, Lj2g3v1468520, Lj2g3v1468560, Lj2g3v1483010, Lj2g3v1499300, Lj2g3v1499340, Lj2g3v1510880, Lj2g3v1520910, Lj2g3v1536230, Lj2g3v1538410, Lj2g3v1548420, Lj2g3v1549690, Lj2g3v1549820, Lj2g3v1549970,
Lj2g3v1550110, Lj2g3v1550180, Lj2g3v1550250, Lj2g3v1550300, Lj2g3v1550570, Lj2g3v1573020, Lj2g3v1574150, Lj2g3v1574160, Lj2g3v1574170, Lj2g3v1574270, Lj2g3v1575360, Lj2g3v1575370, Lj2g3v1575390, Lj2g3v1576460, Lj2g3v1587490, Lj2g3v1588520, Lj2g3v1588550, Lj2g3v1599670, Lj2g3v1613160, Lj2g3v1623170, Lj2g3v1633200, Lj2g3v1643280, Lj2g3v1643290, Lj2g3v1644370, Lj2g3v1645560,
Lj2g3v1646590, Lj2g3v1646650, Lj2g3v1647670, Lj2g3v1647680, Lj2g3v1647690, Lj2g3v1647700, Lj2g3v1647710, Lj2g3v1647730, Lj2g3v1647740, Lj2g3v1647880, Lj2g3v1647930, Lj2g3v1647940, Lj2g3v1659250, Lj2g3v1659260, Lj2g3v1659270, Lj2g3v1659280, Lj2g3v1659290, Lj2g3v1659300, Lj2g3v1659320, Lj2g3v1659340, Lj2g3v1659350, Lj2g3v1659550, Lj2g3v1659610, Lj2g3v1659620, Lj2g3v1670830,
Lj2g3v1670860, Lj2g3v1693150, Lj2g3v1695200, Lj2g3v1705420, Lj2g3v1705450, Lj2g3v1705460, Lj2g3v1706540, Lj2g3v1728790, Lj2g3v1728870, Lj2g3v1729010, Lj2g3v1729060, Lj2g3v1729110, Lj2g3v1729120, Lj2g3v1731290, Lj2g3v1731300, Lj2g3v1757130, Lj2g3v1768560, Lj2g3v1801900, Lj2g3v1802010, Lj2g3v1802020, Lj2g3v1802030, Lj2g3v1802040, Lj2g3v1805140, Lj2g3v1815220, Lj2g3v1828590,
Lj2g3v1828700, Lj2g3v1828810, Lj2g3v1834010, Lj2g3v1837150, Lj2g3v1880820, Lj2g3v1902100, Lj2g3v1925750, Lj2g3v1966730, Lj2g3v1968200, Lj2g3v1968240, Lj2g3v1968450, Lj2g3v1980720, Lj2g3v1980790, Lj2g3v1984330, Lj2g3v1984460, Lj2g3v1984560, Lj2g3v1984670, Lj2g3v1984690, Lj2g3v1985020, Lj2g3v1985350, Lj2g3v1985360, Lj2g3v1986460, Lj2g3v1988710, Lj2g3v1989180, Lj2g3v2001410,
Lj2g3v2001420, Lj2g3v2001430, Lj2g3v2001460, Lj2g3v2001470, Lj2g3v2001540, Lj2g3v2001800, Lj2g3v2001810, Lj2g3v2001820, Lj2g3v2002180, Lj2g3v2002240, Lj2g3v2002490, Lj2g3v2002510, Lj2g3v2002520, Lj2g3v2013130, Lj2g3v2014150, Lj2g3v2016210, Lj2g3v2017400, Lj2g3v2017410, Lj2g3v2017470, Lj2g3v2029950, Lj2g3v2083370, Lj2g3v2084400, Lj2g3v2085470, Lj2g3v2086510, Lj2g3v2087850,
Lj2g3v2088080, Lj2g3v2088150, Lj2g3v2088240, Lj2g3v2088250, Lj2g3v2088290, Lj2g3v2088410, Lj2g3v2089510, Lj2g3v2089560, Lj2g3v2101940, Lj2g3v2124610, Lj2g3v2125470, Lj2g3v2135960, Lj2g3v2146090, Lj2g3v2161680, Lj2g3v2172960, Lj2g3v2183270, Lj2g3v2183280, Lj2g3v2197690, Lj2g3v2223010, Lj2g3v2256240, Lj2g3v2256380, Lj2g3v2278540, Lj2g3v2278550, Lj2g3v2279580, Lj2g3v2291660,
Lj2g3v2304810, Lj2g3v2314980, Lj2g3v2315150, Lj2g3v2336350, Lj2g3v2336360, Lj2g3v2351520, Lj2g3v2351570, Lj2g3v2352610, Lj2g3v2365850, Lj2g3v2365880, Lj2g3v2376960, Lj2g3v2377010, Lj2g3v2377020, Lj2g3v2380100, Lj2g3v2400260, Lj2g3v2411420, Lj2g3v2412430, Lj2g3v2414760, Lj2g3v2414950, Lj2g3v2414960, Lj2g3v2414980, Lj2g3v2414990, Lj2g3v2415010, Lj2g3v2416030, Lj2g3v2469330,
Lj2g3v2471490, Lj2g3v2472500, Lj2g3v2485720, Lj2g3v2507910, Lj2g3v2509020, Lj2g3v2510030, Lj2g3v2522140, Lj2g3v2537490, Lj2g3v2538590, Lj2g3v2540620, Lj2g3v2557950, Lj2g3v2560010, Lj2g3v2572330, Lj2g3v2573370, Lj2g3v2586510, Lj2g3v2586520, Lj2g3v2586670, Lj2g3v2598870, Lj2g3v2613050, Lj2g3v2646160, Lj2g3v2659320, Lj2g3v2659330, Lj2g3v2659340, Lj2g3v2661510, Lj2g3v2661620,
Lj2g3v2661790, Lj2g3v2661830, Lj2g3v2675950, Lj2g3v2702340, Lj2g3v2703400, Lj2g3v2748870, Lj2g3v2748880, Lj2g3v2759020, Lj2g3v2760040, Lj2g3v2770050, Lj2g3v2771160, Lj2g3v2772300, Lj2g3v2772360, Lj2g3v2807710, Lj2g3v2843050, Lj2g3v2843060, Lj2g3v2843400, Lj2g3v2843540, Lj2g3v2843560, Lj2g3v2843570, Lj2g3v2843580, Lj2g3v2855890, Lj2g3v2855930, Lj2g3v2855950, Lj2g3v2856030,
Lj2g3v2877190, Lj2g3v2878230, Lj2g3v2878250, Lj2g3v2878260, Lj2g3v2878270, Lj2g3v2878320, Lj2g3v2878380, Lj2g3v2878410, Lj2g3v2878430, Lj2g3v2879480, Lj2g3v2879490, Lj2g3v2902420, Lj2g3v2902520, Lj2g3v2904670, Lj2g3v2904750, Lj2g3v2904770, Lj2g3v2904780, Lj2g3v2904810, Lj2g3v2905000, Lj2g3v2905070, Lj2g3v2970680, Lj2g3v2974770, Lj2g3v2974850, Lj2g3v2974860, Lj2g3v2974870,
Lj2g3v2984880, Lj2g3v2986040, Lj2g3v3007370, Lj2g3v3007400, Lj2g3v3007420, Lj2g3v3007430, Lj2g3v3019680, Lj2g3v3022850, Lj2g3v3022880, Lj2g3v3034010, Lj2g3v3034090, Lj2g3v3058490, Lj2g3v3088350, Lj2g3v3089600, Lj2g3v3090610, Lj2g3v3105990, Lj2g3v3106150, Lj2g3v3106220, Lj2g3v3107360, Lj2g3v3107370, Lj2g3v3107380, Lj2g3v3108440, Lj2g3v3108450, Lj2g3v3109540, Lj2g3v3109550,
Lj2g3v3126730, Lj2g3v3133470, Lj2g3v3149510, Lj2g3v3149520, Lj2g3v3151900, Lj2g3v3163980, Lj2g3v3164120, Lj2g3v3188400, Lj2g3v3188500, Lj2g3v3199560, Lj2g3v3209580, Lj2g3v3222860, Lj2g3v3223900, Lj2g3v3224230, Lj2g3v3224240, Lj2g3v3224250, Lj2g3v3224560, Lj2g3v3245760, Lj2g3v3246840, Lj2g3v3260050, Lj2g3v3261220, Lj2g3v3281270, Lj2g3v3292400, Lj2g3v3303490, Lj2g3v3315600,
Lj2g3v3315610, Lj2g3v3315620, Lj2g3v3315630, Lj2g3v3315670, Lj2g3v3316680, Lj2g3v3317700, Lj2g3v3317710, Lj2g3v3318780, Lj2g3v3318790, Lj2g3v3318820, Lj2g3v3318860, Lj2g3v3318870, Lj2g3v3319260, Lj2g3v3319270, Lj2g3v3320840, Lj2g3v3336070, Lj2g3v3337440, Lj2g3v3337450, Lj2g3v3337490, Lj2g3v3337500, Lj2g3v3337510, Lj2g3v3338890, Lj2g3v3338950, Lj2g3v3338960, Lj2g3v3339020,
Lj2g3v3339150, Lj2g3v3339270, Lj2g3v3339280, Lj2g3v3339350, Lj2g3v3339360, Lj2g3v3339560, Lj2g3v3339570, Lj2g3v3339680, Lj2g3v3339690, Lj2g3v3339720, Lj2g3v3339730, Lj2g3v3341840, Lj2g3v3341860, Lj2g3v3373120, Lj2g3v3373160, Lj2g3v3373170, Lj2g3v3393220, Lj2g3v3413300, Lj3g3v0000030, Lj3g3v0014450, Lj3g3v0028600, Lj3g3v0030690, Lj3g3v0042060, Lj3g3v0044220, Lj3g3v0127210,
Lj3g3v0128220, Lj3g3v0129310, Lj3g3v0129320, Lj3g3v0139610, Lj3g3v0139620, Lj3g3v0258350, Lj3g3v0258360, Lj3g3v0270500, Lj3g3v0275690, Lj3g3v0275710, Lj3g3v0276850, Lj3g3v0289920, Lj3g3v0290000, Lj3g3v0290110, Lj3g3v0290230, Lj3g3v0290340, Lj3g3v0290400, Lj3g3v0290410, Lj3g3v0290490, Lj3g3v0290530, Lj3g3v0300670, Lj3g3v0300690, Lj3g3v0306870, Lj3g3v0306880, Lj3g3v0309030,
Lj3g3v0323200, Lj3g3v0323510, Lj3g3v0323520, Lj3g3v0323540, Lj3g3v0338920, Lj3g3v0338950, Lj3g3v0339100, Lj3g3v0370380, Lj3g3v0370480, Lj3g3v0381620, Lj3g3v0381650, Lj3g3v0381680, Lj3g3v0381700, Lj3g3v0381740, Lj3g3v0392830, Lj3g3v0393860, Lj3g3v0394870, Lj3g3v0397160, Lj3g3v0397170, Lj3g3v0397190, Lj3g3v0397280, Lj3g3v0397290, Lj3g3v0420610, Lj3g3v0420620, Lj3g3v0421650,
Lj3g3v0421660, Lj3g3v0423960, Lj3g3v0424150, Lj3g3v0424160, Lj3g3v0424170, Lj3g3v0424210, Lj3g3v0427310, Lj3g3v0428410, Lj3g3v0428500, Lj3g3v0428600, Lj3g3v0428660, Lj3g3v0428710, Lj3g3v0428720, Lj3g3v0428920, Lj3g3v0428930, Lj3g3v0428980, Lj3g3v0429010, Lj3g3v0429050, Lj3g3v0429100, Lj3g3v0429110, Lj3g3v0429240, Lj3g3v0429400, Lj3g3v0429440, Lj3g3v0429620, Lj3g3v0460930,
Lj3g3v0460970, Lj3g3v0460980, Lj3g3v0461070, Lj3g3v0461080, Lj3g3v0461790, Lj3g3v0461940, Lj3g3v0462000, Lj3g3v0462110, Lj3g3v0462270, Lj3g3v0462370, Lj3g3v0463500, Lj3g3v0463510, Lj3g3v0477990, Lj3g3v0478070, Lj3g3v0478110, Lj3g3v0478150, Lj3g3v0478220, Lj3g3v0488320, Lj3g3v0512980, Lj3g3v0513010, Lj3g3v0513020, Lj3g3v0525170, Lj3g3v0548520, Lj3g3v0549660, Lj3g3v0551850,
Lj3g3v0564950, Lj3g3v0598480, Lj3g3v0599560, Lj3g3v0612690, Lj3g3v0615880, Lj3g3v0618110, Lj3g3v0618220, Lj3g3v0618230, Lj3g3v0619310, Lj3g3v0630330, Lj3g3v0630340, Lj3g3v0642570, Lj3g3v0662780, Lj3g3v0662800, Lj3g3v0663820, Lj3g3v0668940, Lj3g3v0669070, Lj3g3v0669120, Lj3g3v0669130, Lj3g3v0669140, Lj3g3v0669160, Lj3g3v0680280, Lj3g3v0681690, Lj3g3v0681700, Lj3g3v0681760,
Lj3g3v0681780, Lj3g3v0681800, Lj3g3v0681820, Lj3g3v0681830, Lj3g3v0684940, Lj3g3v0708090, Lj3g3v0708190, Lj3g3v0718320, Lj3g3v0718330, Lj3g3v0718350, Lj3g3v0718510, Lj3g3v0718670, Lj3g3v0719870, Lj3g3v0719880, Lj3g3v0719890, Lj3g3v0719910, Lj3g3v0730060, Lj3g3v0730070, Lj3g3v0730270, Lj3g3v0730310, Lj3g3v0730360, Lj3g3v0730380, Lj3g3v0741510, Lj3g3v0742540, Lj3g3v0742550,
Lj3g3v0744690, Lj3g3v0754940, Lj3g3v0754950, Lj3g3v0755050, Lj3g3v0755060, Lj3g3v0755120, Lj3g3v0755170, Lj3g3v0755190, Lj3g3v0755200, Lj3g3v0755370, Lj3g3v0755550, Lj3g3v0766100, Lj3g3v0787270, Lj3g3v0797320, Lj3g3v0797410, Lj3g3v0797510, Lj3g3v0807650, Lj3g3v0807690, Lj3g3v0807810, Lj3g3v0821110, Lj3g3v0821340, Lj3g3v0821430, Lj3g3v0821470, Lj3g3v0821520, Lj3g3v0824590,
Lj3g3v0824600, Lj3g3v0824700, Lj3g3v0880620, Lj3g3v0893880, Lj3g3v0896950, Lj3g3v0917040, Lj3g3v0932390, Lj3g3v0933440, Lj3g3v0936580, Lj3g3v0936590, Lj3g3v0937670, Lj3g3v0937890, Lj3g3v0937900, Lj3g3v0938080, Lj3g3v0938210, Lj3g3v0948290, Lj3g3v0948300, Lj3g3v0948340, Lj3g3v0948390, Lj3g3v0948530, Lj3g3v0948720, Lj3g3v0948950, Lj3g3v0948960, Lj3g3v0948970, Lj3g3v0948990,
Lj3g3v0950070, Lj3g3v0950130, Lj3g3v0950190, Lj3g3v0950370, Lj3g3v0950380, Lj3g3v0950420, Lj3g3v0950430, Lj3g3v0950510, Lj3g3v0950770, Lj3g3v0950830, Lj3g3v0965660, Lj3g3v0965740, Lj3g3v0965750, Lj3g3v0965760, Lj3g3v0965960, Lj3g3v0966010, Lj3g3v0966060, Lj3g3v0966100, Lj3g3v0966260, Lj3g3v0966280, Lj3g3v0966520, Lj3g3v0966530, Lj3g3v0966660, Lj3g3v0966720, Lj3g3v1010920,
Lj3g3v1015470, Lj3g3v1015530, Lj3g3v1038680, Lj3g3v1048880, Lj3g3v1048920, Lj3g3v1048980, Lj3g3v1049010, Lj3g3v1059060, Lj3g3v1060150, Lj3g3v1061380, Lj3g3v1061490, Lj3g3v1062510, Lj3g3v1062550, Lj3g3v1062580, Lj3g3v1074960, Lj3g3v1075090, Lj3g3v1101760, Lj3g3v1112910, Lj3g3v1112950, Lj3g3v1113060, Lj3g3v1113170, Lj3g3v1113550, Lj3g3v1113590, Lj3g3v1113610, Lj3g3v1113630,
Lj3g3v1113640, Lj3g3v1114700, Lj3g3v1114720, Lj3g3v1128880, Lj3g3v1128970, Lj3g3v1128980, Lj3g3v1129030, Lj3g3v1130070, Lj3g3v1130080, Lj3g3v1132510, Lj3g3v1132520, Lj3g3v1132680, Lj3g3v1132690, Lj3g3v1149140, Lj3g3v1182280, Lj3g3v1182380, Lj3g3v1203510, Lj3g3v1204520, Lj3g3v1204580, Lj3g3v1225610, Lj3g3v1238840, Lj3g3v1239920, Lj3g3v1261030, Lj3g3v1262270, Lj3g3v1293360,
Lj3g3v1294550, Lj3g3v1294570, Lj3g3v1294580, Lj3g3v1294590, Lj3g3v1294600, Lj3g3v1294660, Lj3g3v1297030, Lj3g3v1297190, Lj3g3v1297200, Lj3g3v1297210, Lj3g3v1297230, Lj3g3v1297250, Lj3g3v1297290, Lj3g3v1297300, Lj3g3v1313790, Lj3g3v1314800, Lj3g3v1339030, Lj3g3v1339060, Lj3g3v1339080, Lj3g3v1340130, Lj3g3v1340290, Lj3g3v1340340, Lj3g3v1340350, Lj3g3v1340400, Lj3g3v1340410,
Lj3g3v1340530, Lj3g3v1341630, Lj3g3v1343690, Lj3g3v1377970, Lj3g3v1378150, Lj3g3v1378310, Lj3g3v1378320, Lj3g3v1378370, Lj3g3v1378380, Lj3g3v1393750, Lj3g3v1393760, Lj3g3v1393770, Lj3g3v1393780, Lj3g3v1393800, Lj3g3v1393810, Lj3g3v1403860, Lj3g3v1403950, Lj3g3v1403980, Lj3g3v1404010, Lj3g3v1404100, Lj3g3v1407370, Lj3g3v1407390, Lj3g3v1407430, Lj3g3v1407460, Lj3g3v1407470,
Lj3g3v1407480, Lj3g3v1407490, Lj3g3v1411760, Lj3g3v1422950, Lj3g3v1441430, Lj3g3v1451440, Lj3g3v1461450, Lj3g3v1473580, Lj3g3v1475610, Lj3g3v1475660, Lj3g3v1507370, Lj3g3v1517410, Lj3g3v1517440, Lj3g3v1527670, Lj3g3v1541190, Lj3g3v1569010, Lj3g3v1570050, Lj3g3v1570170, Lj3g3v1570180, Lj3g3v1571320, Lj3g3v1581530, Lj3g3v1581610, Lj3g3v1591630, Lj3g3v1591640, Lj3g3v1602760,
Lj3g3v1603890, Lj3g3v1603950, Lj3g3v1604030, Lj3g3v1604060, Lj3g3v1605080, Lj3g3v1631730, Lj3g3v1631750, Lj3g3v1631780, Lj3g3v1631900, Lj3g3v1631910, Lj3g3v1631940, Lj3g3v1642010, Lj3g3v1642020, Lj3g3v1642100, Lj3g3v1642110, Lj3g3v1642120, Lj3g3v1642190, Lj3g3v1663480, Lj3g3v1665810, Lj3g3v1665820, Lj3g3v1665850, Lj3g3v1666120, Lj3g3v1666200, Lj3g3v1667280, Lj3g3v1667290,
Lj3g3v1680450, Lj3g3v1683560, Lj3g3v1684590, Lj3g3v1739260, Lj3g3v1770600, Lj3g3v1770610, Lj3g3v1770630, Lj3g3v1770710, Lj3g3v1773040, Lj3g3v1774050, Lj3g3v1774160, Lj3g3v1788860, Lj3g3v1788920, Lj3g3v1789030, Lj3g3v1789220, Lj3g3v1790350, Lj3g3v1820540, Lj3g3v1820810, Lj3g3v1831850, Lj3g3v1832020, Lj3g3v1834120, Lj3g3v1834130, Lj3g3v1834150, Lj3g3v1834210, Lj3g3v1834220,
Lj3g3v1855680, Lj3g3v1855800, Lj3g3v1876060, Lj3g3v1876070, Lj3g3v1876190, Lj3g3v1876220, Lj3g3v1906470, Lj3g3v1907670, Lj3g3v1918720, Lj3g3v1931850, Lj3g3v1931860, Lj3g3v1933100, Lj3g3v1953300, Lj3g3v1953310, Lj3g3v1953350, Lj3g3v1953470, Lj3g3v1953540, Lj3g3v1953550, Lj3g3v1953560, Lj3g3v1957910, Lj3g3v1959010, Lj3g3v1959020, Lj3g3v1981150, Lj3g3v1981260, Lj3g3v1981280,
Lj3g3v1981300, Lj3g3v1982310, Lj3g3v1983380, Lj3g3v1983390, Lj3g3v1983400, Lj3g3v1983440, Lj3g3v1983510, Lj3g3v1983540, Lj3g3v1983560, Lj3g3v1983600, Lj3g3v1993690, Lj3g3v1993730, Lj3g3v1993750, Lj3g3v1993770, Lj3g3v1993810, Lj3g3v1993820, Lj3g3v1993830, Lj3g3v1993860, Lj3g3v1993910, Lj3g3v2027040, Lj3g3v2027050, Lj3g3v2027310, Lj3g3v2027420, Lj3g3v2027480, Lj3g3v2027500,
Lj3g3v2027510, Lj3g3v2027520, Lj3g3v2038590, Lj3g3v2038700, Lj3g3v2040030, Lj3g3v2042220, Lj3g3v2054370, Lj3g3v2054390, Lj3g3v2055490, Lj3g3v2058580, Lj3g3v2064850, Lj3g3v2075880, Lj3g3v2085930, Lj3g3v2172630, Lj3g3v2172640, Lj3g3v2172650, Lj3g3v2172680, Lj3g3v2185860, Lj3g3v2186920, Lj3g3v2186930, Lj3g3v2187020, Lj3g3v2187030, Lj3g3v2187040, Lj3g3v2210340, Lj3g3v2210370,
Lj3g3v2210380, Lj3g3v2210420, Lj3g3v2210430, Lj3g3v2210440, Lj3g3v2236890, Lj3g3v2236900, Lj3g3v2247040, Lj3g3v2247100, Lj3g3v2247160, Lj3g3v2247170, Lj3g3v2285480, Lj3g3v2285490, Lj3g3v2286550, Lj3g3v2296580, Lj3g3v2309700, Lj3g3v2309930, Lj3g3v2309950, Lj3g3v2309960, Lj3g3v2312070, Lj3g3v2315310, Lj3g3v2315320, Lj3g3v2315390, Lj3g3v2315500, Lj3g3v2316570, Lj3g3v2316610,
Lj3g3v2316670, Lj3g3v2317830, Lj3g3v2317910, Lj3g3v2317920, Lj3g3v2317970, Lj3g3v2318040, Lj3g3v2318140, Lj3g3v2318350, Lj3g3v2320620, Lj3g3v2320750, Lj3g3v2330870, Lj3g3v2340910, Lj3g3v2340980, Lj3g3v2341020, Lj3g3v2341030, Lj3g3v2341040, Lj3g3v2341050, Lj3g3v2341060, Lj3g3v2341070, Lj3g3v2385360, Lj3g3v2387580, Lj3g3v2388630, Lj3g3v2388660, Lj3g3v2388670, Lj3g3v2388680,
Lj3g3v2388690, Lj3g3v2388750, Lj3g3v2414270, Lj3g3v2416320, Lj3g3v2427540, Lj3g3v2441710, Lj3g3v2443200, Lj3g3v2453350, Lj3g3v2477610, Lj3g3v2477710, Lj3g3v2481990, Lj3g3v2484060, Lj3g3v2484070, Lj3g3v2484110, Lj3g3v2515290, Lj3g3v2515470, Lj3g3v2518950, Lj3g3v2520010, Lj3g3v2532280, Lj3g3v2542360, Lj3g3v2552390, Lj3g3v2553400, Lj3g3v2563430, Lj3g3v2564450, Lj3g3v2575520,
Lj3g3v2575770, Lj3g3v2575970, Lj3g3v2575990, Lj3g3v2576210, Lj3g3v2576260, Lj3g3v2576300, Lj3g3v2576450, Lj3g3v2576570, Lj3g3v2576610, Lj3g3v2576630, Lj3g3v2576840, Lj3g3v2577210, Lj3g3v2655630, Lj3g3v2660930, Lj3g3v2660950, Lj3g3v2660960, Lj3g3v2660970, Lj3g3v2660990, Lj3g3v2661000, Lj3g3v2661300, Lj3g3v2661960, Lj3g3v2661980, Lj3g3v2664330, Lj3g3v2664340, Lj3g3v2664380,
Lj3g3v2664400, Lj3g3v2667560, Lj3g3v2691710, Lj3g3v2691740, Lj3g3v2692950, Lj3g3v2692960, Lj3g3v2693020, Lj3g3v2693070, Lj3g3v2693140, Lj3g3v2693320, Lj3g3v2693330, Lj3g3v2693340, Lj3g3v2693350, Lj3g3v2693430, Lj3g3v2706650, Lj3g3v2706660, Lj3g3v2718790, Lj3g3v2722480, Lj3g3v2735070, Lj3g3v2735080, Lj3g3v2735100, Lj3g3v2737570, Lj3g3v2737580, Lj3g3v2738610, Lj3g3v2740680,
Lj3g3v2740690, Lj3g3v2741820, Lj3g3v2742990, Lj3g3v2744040, Lj3g3v2768220, Lj3g3v2768230, Lj3g3v2768270, Lj3g3v2781600, Lj3g3v2807870, Lj3g3v2807890, Lj3g3v2808000, Lj3g3v2808010, Lj3g3v2809100, Lj3g3v2809110, Lj3g3v2809730, Lj3g3v2812190, Lj3g3v2838520, Lj3g3v2848950, Lj3g3v2849000, Lj3g3v2850080, Lj3g3v2850090, Lj3g3v2850100, Lj3g3v2861380, Lj3g3v2873620, Lj3g3v2873630,
Lj3g3v2886920, Lj3g3v2886950, Lj3g3v2886980, Lj3g3v2887020, Lj3g3v2887120, Lj3g3v2887130, Lj3g3v2887160, Lj3g3v2888240, Lj3g3v2888470, Lj3g3v2888480, Lj3g3v2888570, Lj3g3v2888670, Lj3g3v2888680, Lj3g3v2904040, Lj3g3v2904060, Lj3g3v2906200, Lj3g3v2906250, Lj3g3v2907330, Lj3g3v2908380, Lj3g3v2908670, Lj3g3v2909730, Lj3g3v2921050, Lj3g3v2921090, Lj3g3v2923160, Lj3g3v2948590,
Lj3g3v2949670, Lj3g3v2970750, Lj3g3v2983930, Lj3g3v2984980, Lj3g3v2984990, Lj3g3v2992360, Lj3g3v2993390, Lj3g3v2995880, Lj3g3v2995970, Lj3g3v2995980, Lj3g3v3006140, Lj3g3v3006150, Lj3g3v3006280, Lj3g3v3006290, Lj3g3v3016620, Lj3g3v3016630, Lj3g3v3026810, Lj3g3v3031050, Lj3g3v3032060, Lj3g3v3033180, Lj3g3v3033190, Lj3g3v3053420, Lj3g3v3056610, Lj3g3v3056620, Lj3g3v3056690,
Lj3g3v3056720, Lj3g3v3056800, Lj3g3v3056820, Lj3g3v3056860, Lj3g3v3079200, Lj3g3v3085480, Lj3g3v3085720, Lj3g3v3085740, Lj3g3v3085790, Lj3g3v3085810, Lj3g3v3085950, Lj3g3v3087220, Lj3g3v3087450, Lj3g3v3097570, Lj3g3v3107610, Lj3g3v3118700, Lj3g3v3118710, Lj3g3v3154020, Lj3g3v3154050, Lj3g3v3165190, Lj3g3v3188430, Lj3g3v3189710, Lj3g3v3211090, Lj3g3v3213270, Lj3g3v3236500,
Lj3g3v3236510, Lj3g3v3236720, Lj3g3v3237890, Lj3g3v3260410, Lj3g3v3261480, Lj3g3v3261490, Lj3g3v3261500, Lj3g3v3314930, Lj3g3v3315960, Lj3g3v3326010, Lj3g3v3326020, Lj3g3v3336330, Lj3g3v3337360, Lj3g3v3337540, Lj3g3v3337550, Lj3g3v3337560, Lj3g3v3337580, Lj3g3v3337610, Lj3g3v3337630, Lj3g3v3337640, Lj3g3v3337690, Lj3g3v3338130, Lj3g3v3338220, Lj3g3v3338600, Lj3g3v3360750,
Lj3g3v3360960, Lj3g3v3362000, Lj3g3v3363050, Lj3g3v3363080, Lj3g3v3363490, Lj3g3v3363520, Lj3g3v3363540, Lj3g3v3363580, Lj3g3v3374650, Lj3g3v3375730, Lj3g3v3375960, Lj3g3v3375970, Lj3g3v3376200, Lj3g3v3376240, Lj3g3v3386650, Lj3g3v3386730, Lj3g3v3430220, Lj3g3v3451370, Lj3g3v3453440, Lj3g3v3475640, Lj3g3v3475740, Lj3g3v3500130, Lj3g3v3510270, Lj3g3v3511390, Lj3g3v3513700,
Lj3g3v3513790, Lj3g3v3523850, Lj3g3v3525950, Lj3g3v3525980, Lj3g3v3527020, Lj3g3v3527200, Lj3g3v3527320, Lj3g3v3527380, Lj3g3v3527540, Lj3g3v3541690, Lj3g3v3541710, Lj3g3v3553960, Lj3g3v3557040, Lj3g3v3557050, Lj3g3v3613600, Lj3g3v3615680, Lj3g3v3627890, Lj3g3v3638950, Lj3g3v3638960, Lj3g3v3638970, Lj3g3v3639010, Lj3g3v3639020, Lj3g3v3639030, Lj3g3v3639120, Lj3g3v3639200,
Lj3g3v3639410, Lj3g3v3639570, Lj3g3v3639720, Lj3g3v3639730, Lj3g3v3639840, Lj3g3v3639850, Lj3g3v3640120, Lj3g3v3654520, Lj3g3v3678730, Lj3g3v3678740, Lj3g3v3678750, Lj3g3v3689870, Lj3g3v3689950, Lj3g3v3689960, Lj3g3v3690080, Lj3g3v3690090, Lj3g3v3690100, Lj3g3v3700150, Lj3g3v3700170, Lj3g3v3711310, Lj3g3v3737680, Lj3g3v3737700, Lj3g3v3737710, Lj3g3v3748890, Lj3g3v3752180,
Lj3g3v3755430, Lj3g3v3765490, Lj3g3v3765520, Lj4g3v0002140, Lj4g3v0014330, Lj4g3v0015340, Lj4g3v0037560, Lj4g3v0060690, Lj4g3v0070730, Lj4g3v0070940, Lj4g3v0072320, Lj4g3v0072460, Lj4g3v0073480, Lj4g3v0073500, Lj4g3v0073510, Lj4g3v0073530, Lj4g3v0073540, Lj4g3v0073710, Lj4g3v0095140, Lj4g3v0096280, Lj4g3v0119580, Lj4g3v0119590, Lj4g3v0119700, Lj4g3v0120000, Lj4g3v0120010,
Lj4g3v0120020, Lj4g3v0120030, Lj4g3v0120270, Lj4g3v0120280, Lj4g3v0120320, Lj4g3v0120380, Lj4g3v0120420, Lj4g3v0131480, Lj4g3v0136690, Lj4g3v0137730, Lj4g3v0147770, Lj4g3v0148810, Lj4g3v0149320, Lj4g3v0149380, Lj4g3v0149430, Lj4g3v0151590, Lj4g3v0153680, Lj4g3v0153740, Lj4g3v0153780, Lj4g3v0153920, Lj4g3v0163990, Lj4g3v0166090, Lj4g3v0166220, Lj4g3v0177480, Lj4g3v0177630
